Organism: Mycetocola zhadangensis. Proteins placed by automatic annotation (unreviewed entries).

Member: purine-nucleoside phosphorylase (EC 2.4.2.1). Genes: D9V28_11140 (A0A3L7IYN3)
  a purine 2'-deoxy-D-ribonucleoside + phosphate = a purine nucleobase + 2-deoxy-alpha-D-ribose 1-phosphate [RHEA:36431]

Pathway: purine nucleoside salvage (purine metabolism) in Mycetocola zhadangensis.
